Organism: Rattus norvegicus (translated from human by orthology)
Evidence: text mining, prediction, high-throughput screens or automatic expansion of pathway diagrams; not curated as such by hand

Text-mined or predicted regulation:
Hoxb4 induces transcription of [this gene product] [ExTRI; PMID 12748289]
Transcription factors without a cited paper, each regulates transcription of [this gene product]: A0A8I5ZMQ8 [ENCODE-proximal, PAZAR, DoRothEA confidence D]; A0A8I6APA0, Gtf2b, Irf3 [ReMap, DoRothEA confidence D]; A6IHU9, E2f4, Egr1, Ets1, Fos, Foxa1, Gata3, Hnf4a, Mitf, Tal1, Tfap2c [PAZAR, DoRothEA confidence D]

Target: Scai
Identifier: A0A8I6A099